One subsystem of EMBL GEMs Novosphingobium lentum NBRC 107847, a genome-scale metabolic model of Novosphingobium lentum NBRC 107847: 5 reactions and 6 genes.
The model file names no subsystems; reactions are grouped by the subsystem or pathway that their identifiers have in BiGG, VMH, KEGG or MetaCyc, so a group may be only a fragment of its pathway.

reaction | equation | compartment | EC | gene rule | PMID
Glutamine synthetase | ATP + L-Glutamate + Ammonium -> ADP + L-Glutamine + H+ + Phosphate | cytosol | 6.3.1.2 | WP_068072010.1 | -
Glutaminase | L-Glutamine + H2O -> L-Glutamate + Ammonium | cytosol | 6.3.5.5 | WP_068073869.1 | -
Glutamate dehydrogenase  NAD | L-Glutamate + H2O + NAD+ -> 2-Oxoglutarate + H+ + NADH + Ammonium | cytosol | 1.4.1.4 | WP_068073095.1 or WP_068076967.1 | -
Glutamate dehydrogenase (NADP) | L-Glutamate + H2O + NADP+ <-> 2-Oxoglutarate + H+ + NADPH + Ammonium | cytosol | 1.4.1.4 | WP_068073095.1 | -
Glutamate synthase (NADPH) | 2-Oxoglutarate + L-Glutamine + H+ + NADPH -> 2 L-Glutamate + NADP+ | cytosol | 1.4.1.13 | WP_068078482.1 and WP_068078485.1 | -

Subsystem: Glutamate metabolism